Organism: Davidia involucrata
Source: MapMan bin assignment (PLAZA 5.0)

Genes assigned to this bin (3):
- Dinv08001
- Dinv26879
- Dinv28523

MapMan bin: Cell wall organisation > hemicellulose > xyloglucan > biosynthesis > galactosyltransferase (XLT2)
Identifier: 21.2.1.1.6
Parent bin: Cell wall organisation > hemicellulose > xyloglucan > biosynthesis
